# cetuximab pharmacodynamics pathway

Organism: Pan paniscus
Source: Rat Genome Database Pathway Ontology annotations
Evidence codes: ISO sequence orthology

The pathway of cetuxiumab-target interaction and of the biochemical or physiological responses to drug. The drug interferes with the epidermal growth factor receptor (EGFR) and is used for the treatment of certain cancer types. Genetic variations can cause differences in the response of the organism to the drug.

Genes annotated directly (1):
- EGFR (epidermal growth factor receptor): ISO from SMPDB

Identifier: PW:0002373
Parent terms: is a cetuximab drug pathway
